16bestgem Fucus serratus MALE: phosphatidylcholine biosynthesis III
Organism: Fucus serratus
3 reactions and 7 genes.

1. phosphoethanolamine N-methyltransferase
   S-adenosyl-L-methionine + O-phosphoethanolamine -> H+ + S-adenosyl-L-homocysteine + N-methylethanolamine phosphate  (cytosol)
   Genes: (F_serratus_M_contig1019_257_1) or (F_serratus_M_contig72_18422_1) or (F_serratus_M_contig601_16663_1 and F_serratus_M_contig66_17573_1) or (F_serratus_M_contig1049_489_1 and F_serratus_M_contig310_10037_1 and F_serratus_M_contig1049_490_1)

2. PLMT
   S-adenosyl-L-methionine + a phosphatidyl-N-methylethanolamine -> a phosphatidyl-N-dimethylethanolamine + H+ + S-adenosyl-L-homocysteine  (cytosol)
   Genes: F_serratus_M_contig601_16663_1 and F_serratus_M_contig66_17573_1

3. phosphatidyl-N-dimethylethanolamine N-methyltransferase
   S-adenosyl-L-methionine + a phosphatidyl-N-dimethylethanolamine -> a phosphatidylcholine + S-adenosyl-L-homocysteine + H+  (cytosol)
   Genes: F_serratus_M_contig601_16663_1 and F_serratus_M_contig66_17573_1

Genes: F_serratus_M_contig1019_257_1, F_serratus_M_contig72_18422_1, F_serratus_M_contig601_16663_1, F_serratus_M_contig66_17573_1, F_serratus_M_contig1049_489_1, F_serratus_M_contig310_10037_1, F_serratus_M_contig1049_490_1